One subsystem of EMBL GEMs Kosakonia cowanii 888 76, a genome-scale metabolic model of Kosakonia cowanii 888 76: 181 reactions and 182 genes.
The model file names no subsystems; reactions are grouped by the subsystem or pathway that their identifiers have in BiGG, VMH, KEGG or MetaCyc, so a group may be only a fragment of its pathway.

1. 4-amino-4-deoxychorismate synthase, EC 2.6.1.85
   Chorismate + L-Glutamine => 4-amino-4-deoxychorismate + L-Glutamate  (cytosol)
   Genes: WP_054803645.1 and WP_054804344.1

2. 4-aminobenzoate synthase, EC 4.1.3.38
   4-amino-4-deoxychorismate => 4-Aminobenzoate + H+ + Pyruvate  (cytosol)
   Genes: yceG [WP_042713171_1] or WP_054803915.1

3. Dihydropteroate synthase, EC 2.5.1.15
   4-Aminobenzoate + 6-hydroxymethyl-dihydropterin pyrophosphate => Dihydropteroate + Diphosphate  (cytosol)
   Genes: WP_054802974.1

4. Dihydrofolate synthase, EC 6.3.2.17
   ATP + Dihydropteroate + L-Glutamate => ADP + 7,8-Dihydrofolate + H+ + Phosphate  (cytosol)
   Genes: WP_054803331.1

5. Dihydrofolate reductase, EC 1.5.1.3
   7,8-Dihydrofolate + H+ + Nicotinamide adenine dinucleotide phosphate - reduced <=> Nicotinamide adenine dinucleotide phosphate + 5,6,7,8-Tetrahydrofolate  (cytosol)
   Genes: folA [WP_023480281_1]

6. 1-deoxy-D-xylulose 5-phosphate synthase, EC 2.2.1.7
   Glyceraldehyde 3-phosphate + H+ + Pyruvate => CO2 + 1-deoxy-D-xylulose 5-phosphate  (cytosol)
   Genes: dxs [WP_076769475_1]

7. 1-deoxy-D-xylulose reductoisomerase, EC 1.1.1.267
   1-deoxy-D-xylulose 5-phosphate + H+ + Nicotinamide adenine dinucleotide phosphate - reduced => 2-C-methyl-D-erythritol 4-phosphate + Nicotinamide adenine dinucleotide phosphate  (cytosol)
   Genes: WP_023480337.1

8. 2-C-methyl-D-erythritol 4-phosphate cytidylyltransferase, EC 2.7.7.60
   2-C-methyl-D-erythritol 4-phosphate + CTP + H+ => 4-(cytidine 5'-diphospho)-2-C-methyl-D-erythritol + Diphosphate  (cytosol)
   Genes: WP_076769136.1 or WP_076770076.1

9. 4-(cytidine 5'-diphospho)-2-C-methyl-D-erythritol kinase, EC 2.7.1.148
   4-(cytidine 5'-diphospho)-2-C-methyl-D-erythritol + ATP => 2-phospho-4-(cytidine 5'-diphospho)-2-C-methyl-D-erythritol + ADP + H+  (cytosol)
   Genes: WP_054803469.1

10. 2-C-methyl-D-erythritol 2,4-cyclodiphosphate synthase, EC 4.6.1.12
   2-phospho-4-(cytidine 5'-diphospho)-2-C-methyl-D-erythritol => 2-C-methyl-D-erythritol 2,4-cyclodiphosphate + CMP  (cytosol)
   Genes: ispF [WP_042713710_1]

11. 2C-methyl-D-erythritol 2,4 cyclodiphosphate dehydratase
   2-C-methyl-D-erythritol 2,4-cyclodiphosphate + Nicotinamide adenine dinucleotide - reduced => 1-hydroxy-2-methyl-2-(E)-butenyl 4-diphosphate + H2O + Nicotinamide adenine dinucleotide  (cytosol)
   Genes: ispG [WP_023481201_1]

12. 1-hydroxy-2-methyl-2-(E)-butenyl 4-diphosphate reductase (dmpp), EC 1.17.1.2
   H+ + 1-hydroxy-2-methyl-2-(E)-butenyl 4-diphosphate + Nicotinamide adenine dinucleotide - reduced => Dimethylallyl diphosphate + H2O + Nicotinamide adenine dinucleotide  (cytosol)
   Genes: rpsA [WP_023481457_1] or WP_076768916.1

13. Dimethylallyltranstransferase, EC 2.5.1.1
   Dimethylallyl diphosphate + Isopentenyl diphosphate => Geranyl diphosphate + Diphosphate  (cytosol)
   Genes: WP_076769476.1 or WP_076769696.1

14. Geranyltranstransferase, EC 2.5.1.10
   Geranyl diphosphate + Isopentenyl diphosphate => Farnesyl diphosphate + Diphosphate  (cytosol)
   Genes: WP_076769476.1 or WP_076769700.1

15. Octaprenyl pyrophosphate synthase, EC 2.5.1.90
   Farnesyl diphosphate + 5 Isopentenyl diphosphate => All-trans-Octaprenyl diphosphate + 5 Diphosphate  (cytosol)
   Genes: ispB [WP_023481026_1]

16. 1,4-dihydroxy-2-naphthoate octaprenyltransferase
   1,4-Dihydroxy-2-naphthoate + All-trans-Octaprenyl diphosphate => 2-Demethylmenaquinone 8 + CO2 + H+ + Diphosphate  (cytosol)
   Genes: WP_023479363.1

17. S-adenosylmethione:2-demethylmenaquinone methyltransferase
   2-Demethylmenaquinone 8 + S-Adenosyl-L-methionine => S-Adenosyl-L-homocysteine + H+ + Menaquinone 8  (cytosol)
   Genes: rraA [WP_023479360_1] or ubiE [WP_023479593_1] or araH [WP_023480059_1]

18. L-aspartate oxidase
   L-Aspartate + Menaquinone 8 => H+ + Iminoaspartate + Menaquinol 8  (cytosol)
   Genes: WP_054804441.1

19. Quinolinate synthase, EC 2.5.1.72
   Dihydroxyacetone phosphate + Iminoaspartate => 2 H2O + Phosphate + Quinolinate  (cytosol)
   Genes: WP_076769565.1

20. Nicotinate-nucleotide diphosphorylase (carboxylating), EC 2.4.2.19
   2 H+ + 5-Phospho-alpha-D-ribose 1-diphosphate + Quinolinate => CO2 + Nicotinate D-ribonucleotide + Diphosphate  (cytosol)
   Genes: WP_076768887.1

21. 1,4-dihydroxy-2-naphthoate octaprenyltransferase, EC 2.5.1.74
   1,4-Dihydroxy-2-naphthoate + H+ + All-trans-Octaprenyl diphosphate => 2-Demethylmenaquinol 8 + CO2 + Diphosphate  (cytosol)
   Genes: WP_023479363.1

22. S-adenosylmethione:2-demthylmenaquinole methyltransferase (menaquinone 8), EC 2.1.1.163
   2-Demethylmenaquinol 8 + S-Adenosyl-L-methionine => S-Adenosyl-L-homocysteine + H+ + Menaquinol 8  (cytosol)
   Genes: ubiE [WP_023479593_1]

23. Hydroxybenzoate octaprenyltransferase, EC 2.5.1.39
   4-Hydroxybenzoate + All-trans-Octaprenyl diphosphate => 3-Octaprenyl-4-hydroxybenzoate + Diphosphate  (cytosol)
   Genes: WP_054804253.1

24. Octaprenyl-hydroxybenzoate decarboxylase, EC 4.1.1.98
   3-Octaprenyl-4-hydroxybenzoate + H+ => 2-Octaprenylphenol + CO2  (cytosol)
   Genes: ubiD [WP_023479541_1] or WP_023479639.1 or (ubiD [WP_023479541_1] and WP_023479639.1)

25. 2-Octaprenylphenol hydroxylase
   2-Octaprenylphenol + 0.5 O2 => 2-Octaprenyl-6-hydroxyphenol  (cytosol)
   Genes: WP_076770412.1

26. Undecaprenyl diphosphate synthase, EC 2.5.1, 2.5.1.31, 2.5.1.
   Farnesyl diphosphate + 8 Isopentenyl diphosphate => 8 Diphosphate + Undecaprenyl diphosphate  (cytosol)
   Genes: ispU [WP_023480217_1]

27. Isopentenyl-diphosphate D-isomerase, EC 5.3.3.2
   Isopentenyl diphosphate <=> Dimethylallyl diphosphate  (cytosol)
   Genes: WP_054803340.1 or WP_054803898.1

28. 1-hydroxy-2-methyl-2-(E)-butenyl 4-diphosphate reductase (ipdp), EC 1.17.1.2
   H+ + 1-hydroxy-2-methyl-2-(E)-butenyl 4-diphosphate + Nicotinamide adenine dinucleotide - reduced => H2O + Isopentenyl diphosphate + Nicotinamide adenine dinucleotide  (cytosol)
   Genes: rpsA [WP_023481457_1] or WP_076768916.1

29. 2C-methyl-D-erythritol 2,4 cyclodiphosphate dehydratase
   2-C-methyl-D-erythritol 2,4-cyclodiphosphate + 2 Flavodoxin reduced + H+ => 2 Flavodoxin semi oxidized + 1-hydroxy-2-methyl-2-(E)-butenyl 4-diphosphate + H2O  (cytosol)
   Genes: (ispG [WP_023481201_1] and WP_054803577.1) or (ispG [WP_023481201_1] and WP_071789510.1)

30. Pyridoxine 5'-phosphate synthase
   1-deoxy-D-xylulose 5-phosphate + Nicotinamide adenine dinucleotide + O-Phospho-4-hydroxy-L-threonine => CO2 + H+ + 2 H2O + Nicotinamide adenine dinucleotide - reduced + Pyridoxine 5'-phosphate + Phosphate  (cytosol)
   Genes: WP_054802793.1 and WP_054804447.1

31. Pyridoxine 5'-phosphate oxidase, EC 1.4.3.5
   O2 + Pyridoxine 5'-phosphate => Hydrogen peroxide + Pyridoxal 5'-phosphate  (cytosol)
   Genes: WP_076769006.1 or WP_076769772.1

32. D-alanine transaminase
   D-Alanine + Pyridoxal 5'-phosphate => Pyridoxamine 5'-phosphate + Pyruvate  (cytosol)
   Genes: WP_023481167.1 or WP_054804031.1 or (WP_023481167.1 and WP_054804031.1)

33. Hypothetical enyme, EC 3.1.3.74
   H2O + Pyridoxamine 5'-phosphate => Phosphate + Pyridoxamine  (cytosol)
   Genes: ODS25_RS15430 [WP_023479994_1]

34. Pyridoxamine kinase, EC 2.7.1.35
   ATP + Pyridoxamine => ADP + H+ + Pyridoxamine 5'-phosphate  (cytosol)
   Genes: pdxK [WP_023478980_1]

35. Pyridoxamine 5'-phosphate oxidase, EC 1.4.3.5
   H2O + O2 + Pyridoxamine 5'-phosphate => Hydrogen peroxide + Ammonium + Pyridoxal 5'-phosphate  (cytosol)
   Genes: WP_076769006.1 or WP_076769772.1

36. Alanine transaminase
   L-Alanine + Pyridoxal 5'-phosphate => Pyridoxamine 5'-phosphate + Pyruvate  (cytosol)
   Genes: WP_023481167.1 or WP_054804031.1 or (WP_023481167.1 and WP_054804031.1)

37. Pyridoxal 5-phosphate phosphatase, EC 3.1.3.74
   H2O + Pyridoxal 5'-phosphate => Phosphate + Pyridoxal  (cytosol)
   Genes: ODS25_RS15430 [WP_023479994_1] or WP_054803672.1 or WP_054803711.1 or WP_054804470.1

38. Pyridoxal kinase, EC 2.7.1.35
   ATP + Pyridoxal => ADP + H+ + Pyridoxal 5'-phosphate  (cytosol)
   Genes: pdxK [WP_023478980_1]

39. Pyridoxine 5-phosphate phosphatase, EC 3.1.3.74
   H2O + Pyridoxine 5'-phosphate => Phosphate + Pyridoxine  (cytosol)
   Genes: ODS25_RS15430 [WP_023479994_1] or WP_054803711.1

40. Pyridoxine kinase, EC 2.7.1.35
   ATP + Pyridoxine => ADP + H+ + Pyridoxine 5'-phosphate  (cytosol)
   Genes: pdxK [WP_023478980_1]

41. Thiazole phosphate synthesis
   ATP + L-Cysteine + 1-deoxy-D-xylulose 5-phosphate + L-Tyrosine => 4-Methyl-5-(2-phosphoethyl)-thiazole + L-Alanine + AMP + CO2 + H+ + H2O + Diphosphate + 4-Hydroxy-benzyl alcohol  (cytosol)
   Genes: WP_054804398.1 or (WP_023481252.1 and WP_054804401.1 and WP_054804421.1 and WP_054804422.1 and WP_076768832.1 and WP_076768833.1) or (ODS25_RS04805 [WP_042712548_1] and WP_054802993.1 and WP_054803939.1 and WP_054803940.1 and alaE [WP_054803941_1] and WP_076770247.1)

42. Thiamine-phosphate diphosphorylase, EC 2.5.1.3
   2-Methyl-4-amino-5-hydroxymethylpyrimidine diphosphate + 4-Methyl-5-(2-phosphoethyl)-thiazole + H+ => Diphosphate + Thiamin monophosphate  (cytosol)
   Genes: WP_076768831.1

43. Thiamine-phosphate kinase, EC 2.7.4.16
   ATP + Thiamin monophosphate => ADP + Thiamine diphosphate  (cytosol)
   Genes: WP_054804398.1 or WP_054804401.1

44. 2-oxoglutarate decarboxylase, EC 4.1.1.71
   2-Oxoglutarate + H+ + Thiamine diphosphate => CO2 + Succinate semialdehyde-thiamin diphosphate anion  (cytosol)
   Genes: WP_054803350.1

45. 2-succinyl-6-hydroxy-2,4-cyclohexadiene 1-carboxylate synthase
   Isochorismate + Succinate semialdehyde-thiamin diphosphate anion => 2-Succinyl-6-hydroxy-2,4-cyclohexadiene-1-carboxylate + Pyruvate + Thiamine diphosphate  (cytosol)
   Genes: WP_054803350.1

46. O-succinylbenzoate-CoA synthase, EC 4.2.1.113
   2-Succinyl-6-hydroxy-2,4-cyclohexadiene-1-carboxylate => H2O + O-Succinylbenzoate  (cytosol)
   Genes: WP_054803353.1

47. O-succinylbenzoate-CoA ligase, EC 6.2.1.26
   ATP + Coenzyme A + O-Succinylbenzoate => AMP + Diphosphate + O-Succinylbenzoyl-CoA  (cytosol)
   Genes: WP_076770187.1

48. 1,4-dihydroxy-2-napthoyl-CoA synthase
   H+ + O-Succinylbenzoyl-CoA => 1,4-dihydroxy-2-napthoyl-CoA + H2O  (cytosol)
   Genes: WP_054803352.1

49. 1,4-dihydroxy-2-napthoyl-CoA thioesterase
   1,4-dihydroxy-2-napthoyl-CoA + H2O => Coenzyme A + 1,4-Dihydroxy-2-naphthoate + H+  (cytosol)
   Genes: ybgC [WP_034811764_1]

50. Naphthoate synthase, EC 4.1.3.36
   O-Succinylbenzoyl-CoA => Coenzyme A + 1,4-Dihydroxy-2-naphthoate  (cytosol)
   Genes: WP_054803188.1 or WP_054803352.1

51. Thiamin pyrophosphatase, EC 3.6.1.15
   H2O + Thiamine diphosphate => H+ + Phosphate + Thiamin monophosphate  (cytosol)
   Genes: WP_054802945.1

52. Gamma-glutamylcysteine synthetase, EC 6.3.2.2
   ATP + L-Cysteine + L-Glutamate => ADP + Gamma-L-Glutamyl-L-cysteine + H+ + Phosphate  (cytosol)
   Genes: WP_054803931.1

53. Glutathione synthetase, EC 6.3.2.3
   ATP + Gamma-L-Glutamyl-L-cysteine + Glycine => ADP + Reduced glutathione + H+ + Phosphate  (cytosol)
   Genes: WP_042713582.1

54. Formaldehyde glutathione ligase (spontaneous), EC 4.4.1.22
   Formaldehyde + Reduced glutathione <=> Hydroxymethylglutathione  (cytosol)
   Genes: none (spontaneous)

55. Formaldehyde dehydrogenase, EC 1.1.1, 1.1.1.284
   Hydroxymethylglutathione + Nicotinamide adenine dinucleotide <=> S-Formylglutathione + H+ + Nicotinamide adenine dinucleotide - reduced  (cytosol)
   Genes: WP_023478640.1

56. S-Formylglutathione hydralase, EC 3.1.2.12
   S-Formylglutathione + H2O => Formate + Reduced glutathione + H+  (cytosol)
   Genes: WP_054804182.1

57. Glutathione oxidoreductase, EC 1.8.1.7
   Oxidized glutathione + H+ + Nicotinamide adenine dinucleotide phosphate - reduced <=> 2 Reduced glutathione + Nicotinamide adenine dinucleotide phosphate  (cytosol)
   Genes: WP_054802670.1

58. Glutamyl-tRNA synthetase, EC 6.1.1.24
   ATP + L-Glutamate + TRNA (Glu) => AMP + L-Glutamyl-tRNA(Glu) + Diphosphate  (cytosol)
   Genes: gltX [WP_023479709_1] or WP_054802838.1

59. Glutamyl-tRNA reductase, EC 1.2.1.70
   L-Glutamyl-tRNA(Glu) + H+ + Nicotinamide adenine dinucleotide phosphate - reduced => L-Glutamate 1-semialdehyde + Nicotinamide adenine dinucleotide phosphate + TRNA (Glu)  (cytosol)
   Genes: WP_076770332.1

60. Glutamate-1-semialdehyde aminotransferase, EC 5.4.3.8
   L-Glutamate 1-semialdehyde <=> 5-Amino-4-oxopentanoate  (cytosol)
   Genes: WP_042711954.1

61. Porphobilinogen synthase, EC 4.2.1.24
   2 5-Amino-4-oxopentanoate => H+ + 2 H2O + Porphobilinogen  (cytosol)
   Genes: WP_076769452.1

62. Hydroxymethylbilane synthase, EC 4.3.1.8
   H2O + 4 Porphobilinogen => Hydroxymethylbilane + 4 Ammonium  (cytosol)
   Genes: WP_054803676.1

63. Uroporphyrinogen-III synthase, EC 4.2.1.75
   Hydroxymethylbilane => H2O + Uroporphyrinogen III  (cytosol)
   Genes: WP_076770424.1

64. Uroporphyrinogen methyltransferase, EC 2.1.1.107
   2 S-Adenosyl-L-methionine + Uroporphyrinogen III => 2 S-Adenosyl-L-homocysteine + Dihydrosirohydrochlorin + H+  (cytosol)
   Genes: WP_054803677.1 or WP_054803761.1 or WP_054804349.1

65. Sirohydrochlorin dehydrogenase (NAD), EC 1.3.1.76
   Dihydrosirohydrochlorin + Nicotinamide adenine dinucleotide => H+ + Nicotinamide adenine dinucleotide - reduced + Sirohydrochlorin  (cytosol)
   Genes: WP_054803761.1 or WP_054804349.1

66. Sirohydrochlorin ferrochelatase, EC 4.99.1.4
   Fe2+ + Sirohydrochlorin => 3 H+ + Siroheme  (cytosol)
   Genes: WP_054803761.1 or WP_054804349.1

67. Uroporphyrinogen decarboxylase (uroporphyrinogen III), EC 4.1.1.37
   4 H+ + Uroporphyrinogen III => 4 CO2 + Coproporphyrinogen III  (cytosol)
   Genes: WP_023479397.1

68. Coproporphyrinogen oxidase (O2 required), EC 1.3.3.3
   Coproporphyrinogen III + 2 H+ + O2 => 2 CO2 + 2 H2O + Protoporphyrinogen IX  (cytosol)
   Genes: WP_076770248.1

69. Protoporphyrinogen oxidase (aerobic), EC 1.3.3.4
   1.5 O2 + Protoporphyrinogen IX => 3 H2O + Protoporphyrin  (cytosol)
   Genes: WP_023479607.1 or WP_054803468.1

70. Ferrochelatase, EC 4.99.1.1
   Fe2+ + Protoporphyrin => 2 H+ + Protoheme  (cytosol)
   Genes: WP_023478268.1

71. Protoporphyrinogen oxidase (anaerobic), EC 1.3.3.4
   3 Fumarate + Protoporphyrinogen IX => Protoporphyrin + 3 Succinate  (cytosol)
   Genes: WP_023479607.1

72. Oxygen Independent coproporphyrinogen-III oxidase, EC 1.3.99.22
   2 S-Adenosyl-L-methionine + Coproporphyrinogen III => 2 CO2 + 2 5'-Deoxyadenosine + 2 L-Methionine + Protoporphyrinogen IX  (cytosol)
   Genes: WP_054804145.1 or WP_076769191.1

73. 5'-deoxyadenosine nuclosidase
   5'-Deoxyadenosine + H2O => 5'-deoxyribose + Adenine  (cytosol)
   Genes: WP_042711574.1

74. O-Phospho-4-hydroxy-L-threonine:2-oxoglutarate aminotransferase, EC 2.6.1.52
   L-Glutamate + 2-Oxo-3-hydroxy-4-phosphobutanoate <=> 2-Oxoglutarate + O-Phospho-4-hydroxy-L-threonine  (cytosol)
   Genes: serC [WP_023481286_1]

75. 2-succinyl-5-enolpyruvyl-6-hydroxy-3-cyclohexene-1-carboxylate synthase, EC 2.2.1.9
   2-Oxoglutarate + H+ + Isochorismate => 2-succinyl-5-enolpyruvyl-6-hydroxy-3-cyclohexene-1-carboxylate + CO2  (cytosol)
   Genes: WP_054803350.1

76. 2-succinyl-6-hydroxy-2,4-cyclohexadiene 1-carboxylate synthase, EC 4.2.99.20
   2-succinyl-5-enolpyruvyl-6-hydroxy-3-cyclohexene-1-carboxylate => 2-Succinyl-6-hydroxy-2,4-cyclohexadiene-1-carboxylate + Pyruvate  (cytosol)
   Genes: WP_076770188.1

77. 4-Hydroxy-L-threonine synthase, EC 4.2.3.1
   H2O + O-Phospho-4-hydroxy-L-threonine => 4-Hydroxy-L-threonine + Phosphate  (cytosol)
   Genes: WP_076768928.1

78. 4-Hydroxy-L-threonine kinase, EC 2.7.1
   4-Hydroxy-L-threonine + ATP => ADP + H+ + O-Phospho-4-hydroxy-L-threonine  (cytosol)
   Genes: WP_054802781.1

79. 4-amino-2-methyl-5-phosphomethylpyrimidine synthetase
   5-amino-1-(5-phospho-D-ribosyl)imidazole + H2O => 4-Amino-2-methyl-5-phosphomethylpyrimidine + 2 Formate + 4 H+  (cytosol)
   Genes: WP_076768830.1

80. Phosphomethylpyrimidine kinase, EC 2.7.4.7
   4-Amino-2-methyl-5-phosphomethylpyrimidine + ATP => 2-Methyl-4-amino-5-hydroxymethylpyrimidine diphosphate + ADP  (cytosol)
   Genes: WP_076770144.1

81. 2-Methyl-4-amino-5-hydroxymethylpyrimidine diphosphatase
   2-Methyl-4-amino-5-hydroxymethylpyrimidine diphosphate + H2O => 4-Amino-2-methyl-5-phosphomethylpyrimidine + H+ + Phosphate  (cytosol)
   Genes: WP_054802945.1 or WP_054804470.1

82. 4-amino-2-methyl-5-phosphomethylpyrimidine synthetase
   5-amino-1-(5-phospho-D-ribosyl)imidazole + H2O + Nicotinamide adenine dinucleotide => 4-Amino-2-methyl-5-phosphomethylpyrimidine + 2 Formate + 3 H+ + Nicotinamide adenine dinucleotide - reduced  (cytosol)
   Genes: WP_076768830.1

83. Aspartate 1-decarboxylase, EC 4.1.1.15
   L-Aspartate + H+ => Beta-Alanine + CO2  (cytosol)
   Genes: panD [WP_023480241_1] or WP_054802726.1

84. Pantothenate synthase, EC 6.3.2.1
   Beta-Alanine + ATP + (R)-Pantoate => AMP + H+ + (R)-Pantothenate + Diphosphate  (cytosol)
   Genes: WP_076768881.1

85. Pantothenate kinase, EC 2.7.1.33
   ATP + (R)-Pantothenate => D-4'-Phosphopantothenate + ADP + H+  (cytosol)
   Genes: WP_076768837.1

86. Phosphopantothenate-cysteine ligase, EC 6.3.2.5
   D-4'-Phosphopantothenate + CTP + L-Cysteine => N-((R)-4-Phosphopantothenoyl)-L-cysteine + CMP + H+ + Diphosphate  (cytosol)
   Genes: WP_042714991.1

87. Phosphopantothenoylcysteine decarboxylase, EC 4.1.1.36
   N-((R)-4-Phosphopantothenoyl)-L-cysteine + H+ => CO2 + Pantetheine 4'-phosphate  (cytosol)
   Genes: WP_042714991.1

88. Pantetheine-phosphate adenylyltransferase, EC 2.7.7.3
   ATP + H+ + Pantetheine 4'-phosphate => Dephospho-CoA + Diphosphate  (cytosol)
   Genes: WP_076770294.1

89. Dephospho-CoA kinase, EC 2.7.1.24
   ATP + Dephospho-CoA => ADP + Coenzyme A + H+  (cytosol)
   Genes: WP_054802803.1

90. L-aspartate oxidase
   L-Aspartate + Ubiquinone-8 => H+ + Iminoaspartate + Ubiquinol-8  (cytosol)
   Genes: WP_054804441.1

91. L-aspartate oxidase, EC 1.5.99
   L-Aspartate + Fumarate => H+ + Iminoaspartate + Succinate  (cytosol)
   Genes: WP_054804441.1

92. L-aspartate oxidase, EC 1.4.3.16
   L-Aspartate + O2 => H+ + Hydrogen peroxide + Iminoaspartate  (cytosol)
   Genes: WP_054804441.1

93. Biotin synthase (ala-L producing)
   L-Cysteine + Dethiobiotin => L-Alanine + Biotin + 2 H+  (cytosol)
   Genes: bioB [WP_076769577_1]

94. Biotin synthase, EC 2.8.1.6
   Dethiobiotin + 2 Sulfur <=> Biotin + Hydrogen sulfide  (cytosol)

95. Biotin synthase, EC 2.8.1.6
   S-Adenosyl-L-methionine + Dethiobiotin + Sulfur => Biotin + 5'-Deoxyadenosine + H+ + L-Methionine  (cytosol)
   Genes: bioB [WP_076769577_1]

96. Cobinamide adenyltransferase, EC 2.5.1.17
   ATP + Cobinamide + H+ <=> Adenosyl cobinamide + Inorganic triphosphate  (cytosol)
   Genes: WP_054803446.1

97. Cob(I)alamin adenosyltransferase, EC 2.5.1.17
   ATP + Cob(I)alamin + H+ <=> Adenosylcobalamin + Inorganic triphosphate  (cytosol)
   Genes: WP_054803446.1

98. Cobinamide adenyltransferase
   ATP + Cobinamide + H2O => Adenosyl cobinamide + Phosphate + Diphosphate  (cytosol)
   Genes: WP_054803446.1

99. Cob(I)alamin adenosyltransferase, EC 2.5.1.17
   ATP + Cob(I)alamin + H2O => Adenosylcobalamin + Phosphate + Diphosphate  (cytosol)
   Genes: WP_054803446.1

100. Chorismate pyruvate lyase, EC 4.1.3.40
   Chorismate => 4-Hydroxybenzoate + Pyruvate  (cytosol)
   Genes: WP_054804252.1

101. Cyclic pyranopterin monophosphate synthase, EC 4.1.99.18
   GTP + H2O => Cyclic pyranopterin monophosphate + Diphosphate  (cytosol)
   Genes: moaA [WP_023479507_1] and moaC [WP_023479526_1]

102. Molybdopterin synthase
   Cyclic pyranopterin monophosphate + Cu2+ + 2 MoaD Protein with thiocarboxylate => 5 H+ + 2 MoaD Protein with carboxylate + Molybdopterin  (cytosol)
   Genes: moaE [WP_054803702_1] and WP_054803703.1

103. Molybdopterin synthase sulfurylase
   ATP + H+ + MoaD Protein with carboxylate => MoaD Protein with bound AMP + Diphosphate  (cytosol)
   Genes: WP_054804090.1

104. MoaD sulfuration (nadh, assumed)
   IscS with bound sulfur + MoaD Protein with bound AMP + Nicotinamide adenine dinucleotide - reduced => AMP + IscS sulfur acceptor protein + MoaD Protein with thiocarboxylate + Nicotinamide adenine dinucleotide  (cytosol)
   Genes: WP_023481252.1 and WP_054803703.1

105. ISC Cysteine desulfuration
   L-Cysteine + IscS sulfur acceptor protein => L-Alanine + IscS with bound sulfur  (cytosol)
   Genes: WP_023481252.1

106. ISC [2Fe-2S] regeneration
   [2Fe-1S] desulfurated iron-sulfur cluster + IscS with bound sulfur + IscU scaffold protein => 4 H+ + IscS sulfur acceptor protein + IscU with bound [2Fe-2S] cluster  (cytosol)
   Genes: iscU [WP_023481244_1] and WP_023481252.1

107. ISC [2Fe-2S] Synthesis II
   Flavin adenine dinucleotide reduced + 2 Fe2+ + 2 IscS with bound sulfur + IscU with bound [2Fe-2S] cluster => Flavin adenine dinucleotide oxidized + 6 H+ + 2 IscS sulfur acceptor protein + IscU with two bound [2Fe-2S] clusters  (cytosol)
   Genes: WP_023479612.1 and iscU [WP_023481244_1] and WP_023481252.1

108. ISC [4Fe-4S] Reduction
   Flavin adenine dinucleotide reduced + 2 H+ + IscU with two bound [2Fe-2S] clusters => Flavin adenine dinucleotide oxidized + IscU with bound [4Fe-4S] cluster  (cytosol)
   Genes: iscU [WP_023481244_1]

109. ISC [4Fe-4S] Transfer
   4 H+ + IscU with bound [4Fe-4S] cluster => [4Fe-4S] iron-sulfur cluster + IscU scaffold protein  (cytosol)
   Genes: iscA [WP_023481184_1] and iscU [WP_023481244_1]

110. Iron-sulfur cluster damage (peroxide, spontaneous)
   2 [4Fe-4S] iron-sulfur cluster + 2 H+ + Hydrogen peroxide => 2 [3Fe-4S] damaged iron-sulfur cluster + 2 Fe3+ + 2 H2O  (cytosol)
   Genes: none (spontaneous)

111. Iron-sulfur cluster repair
   [3Fe-4S] damaged iron-sulfur cluster + Fe2+ => [4Fe-4S] iron-sulfur cluster  (cytosol)
   Genes: WP_054803027.1

112. Lipoate synthase
   [4Fe-4S] iron-sulfur cluster + 2 S-Adenosyl-L-methionine + H+ + Nicotinamide adenine dinucleotide + Octanoate (protein bound) => [2Fe-2S] iron-sulfur cluster + 2 5'-Deoxyadenosine + 2 Fe2+ + Lipoate (protein bound) + 2 L-Methionine + Nicotinamide adenine dinucleotide - reduced  (cytosol)

113. Biotin synthase
   [2Fe-2S] iron-sulfur cluster + S-Adenosyl-L-methionine + Dethiobiotin => [2Fe-1S] desulfurated iron-sulfur cluster + Biotin + 5'-Deoxyadenosine + H+ + L-Methionine  (cytosol)
   Genes: bioB [WP_076769577_1]

114. SUF [2Fe-2S] regeneration
   [2Fe-1S] desulfurated iron-sulfur cluster + ATP + H2O + SufBCD scaffold complex + SufSE with bound sulfur => ADP + 5 H+ + Phosphate + SufBCD with bound [2Fe-2S] cluster + SufSE sulfur acceptor complex  (cytosol)
   Genes: WP_054802863.1 and WP_054802864.1 and WP_054802865.1 and sufB [WP_076769762_1] and WP_076769763.1

115. SUF [2Fe-2S] Synthesis II
   ATP + Flavin adenine dinucleotide reduced + 2 Fe2+ + H2O + SufBCD with bound [2Fe-2S] cluster + 2 SufSE with bound sulfur => ADP + Flavin adenine dinucleotide oxidized + 7 H+ + Phosphate + SufBCD with two bound [2Fe-2S] clusters + 2 SufSE sulfur acceptor complex  (cytosol)
   Genes: WP_023479612.1 and WP_054802863.1 and WP_054802864.1 and WP_054802865.1 and sufB [WP_076769762_1] and WP_076769763.1

116. SUF [4Fe-4S] Reduction
   Flavin adenine dinucleotide reduced + 2 H+ + SufBCD with two bound [2Fe-2S] clusters => Flavin adenine dinucleotide oxidized + SufBCD with bound [4Fe-4S] cluster  (cytosol)
   Genes: WP_054802864.1 and WP_054802865.1 and sufB [WP_076769762_1]

117. SUF [4Fe-4S] Transfer
   4 H+ + SufBCD with bound [4Fe-4S] cluster => [4Fe-4S] iron-sulfur cluster + SufBCD scaffold complex  (cytosol)
   Genes: WP_054802864.1 and WP_054802865.1 and WP_054802867.1 and sufB [WP_076769762_1]

118. SUF Cysteine desulfuration
   L-Cysteine + SufSE sulfur acceptor complex => L-Alanine + SufSE with bound sulfur  (cytosol)
   Genes: WP_054802863.1 and WP_076769763.1

119. SUF [2Fe-2S] Transfer
   4 H+ + SufBCD with bound [2Fe-2S] cluster => [2Fe-2S] iron-sulfur cluster + SufBCD scaffold complex  (cytosol)
   Genes: WP_054802864.1 and WP_054802865.1 and WP_054802867.1 and sufB [WP_076769762_1]

120. Fe(III) reduction
   Flavin adenine dinucleotide reduced + 2 Fe3+ => Flavin adenine dinucleotide oxidized + 2 Fe2+ + 2 H+  (cytosol)
   Genes: WP_054803668.1

121. ISC [2Fe-2S] Transfer
   4 H+ + IscU with bound [2Fe-2S] cluster => [2Fe-2S] iron-sulfur cluster + IscU scaffold protein  (cytosol)
   Genes: iscA [WP_023481184_1] and iscU [WP_023481244_1]

122. Molybdopterin adenylyltransferase, EC 2.7.7.75
   ATP + H+ + Molybdopterin => Adenylated molybdopterin + Diphosphate  (cytosol)
   Genes: moaB [WP_023479509_1] or mog [WP_054802782_1]

123. Bis-molybdenum cofactor synthase
   Molybdenum cofactor + Adenylated molybdopterin => AMP + Bis-molybdenum cofactor + Cu2+  (cytosol)
   Genes: WP_054804091.1

124. Bis-molybdopterin guanine dinucleotide synthase (single GDP)
   Bis-molybdenum cofactor + GTP + H+ => Bis-molybdopterin mono-guanine dinucleotide + Diphosphate  (cytosol)
   Genes: WP_054804643.1 or (WP_054804641.1 and WP_054804643.1)

125. Bis-molybdopterin guanine dinucleotide synthase
   Bis-molybdopterin mono-guanine dinucleotide + GTP + H+ => Bis-molybdopterin guanine dinucleotide + Diphosphate  (cytosol)
   Genes: WP_054804643.1 or (WP_054804641.1 and WP_054804643.1)

126. Molybdenum cofactor synthase
   2 H+ + Molybdate + Adenylated molybdopterin => AMP + Cu2+ + H2O + Molybdenum cofactor  (cytosol)
   Genes: WP_054804091.1

127. 3,4-Dihydroxy-2-butanone-4-phosphate synthase, EC 4.1.99.12
   D-Ribulose 5-phosphate => 3,4-dihydroxy-2-butanone 4-phosphate + Formate + H+  (cytosol)
   Genes: WP_023480747.1

128. Riboflavin synthase, EC 2.5.1.78
   4-(1-D-Ribitylamino)-5-aminouracil + 3,4-dihydroxy-2-butanone 4-phosphate => 6,7-Dimethyl-8-(1-D-ribityl)lumazine + 2 H2O + Phosphate  (cytosol)
   Genes: WP_023481404.1

129. Riboflavin synthase, EC 2.5.1.9
   2 6,7-Dimethyl-8-(1-D-ribityl)lumazine => 4-(1-D-Ribitylamino)-5-aminouracil + Riboflavin  (cytosol)
   Genes: ribH [WP_042712118_1]

130. Flavin reductase, EC 1.5.1.41
   H+ + Nicotinamide adenine dinucleotide phosphate - reduced + Riboflavin => Nicotinamide adenine dinucleotide phosphate + Reduced riboflavin  (cytosol)
   Genes: WP_054803668.1 or (WP_054804670.1 and WP_076769427.1)

131. Flavin reductase (NAD), EC 1.5.1.41
   H+ + Nicotinamide adenine dinucleotide - reduced + Riboflavin => Nicotinamide adenine dinucleotide + Reduced riboflavin  (cytosol)
   Genes: WP_054803668.1

132. Riboflavin kinase, EC 2.7.1.26
   ATP + Riboflavin => ADP + FMN + H+  (cytosol)
   Genes: WP_076768919.1

133. FMN adenylyltransferase, EC 2.7.7.2
   ATP + FMN + H+ => Flavin adenine dinucleotide oxidized + Diphosphate  (cytosol)
   Genes: WP_076768919.1

134. FMN reductase, EC 1.5.1.42
   FMN + H+ + Nicotinamide adenine dinucleotide - reduced => Reduced FMN + Nicotinamide adenine dinucleotide  (cytosol)
   Genes: WP_054803105.1 or WP_054803668.1 or WP_076769985.1

135. FMN reductase, EC 1.5.1.39
   FMN + H+ + Nicotinamide adenine dinucleotide phosphate - reduced => Reduced FMN + Nicotinamide adenine dinucleotide phosphate  (cytosol)
   Genes: WP_054803105.1 or WP_054803668.1 or (WP_054804670.1 and WP_076769427.1)

136. 2,3-dihydroxybenzoylserine hydrolase
   2,3-dihydroxybenzoylserine + H2O => 2,3-Dihydroxybenzoate + L-Serine  (cytosol)

137. 2,3-dihydro-2,3-dihydroxybenzoate dehydrogenase, EC 1.3.1.28
   2,3-Dihydro-2,3-dihydroxybenzoate + Nicotinamide adenine dinucleotide <=> 2,3-Dihydroxybenzoate + H+ + Nicotinamide adenine dinucleotide - reduced  (cytosol)
   Genes: WP_076769525.1

138. 2,3-dihydroxybenzoate adenylate synthase, EC 2.7.7.58
   2,3-Dihydroxybenzoate + ATP + H+ => (2,3-Dihydroxybenzoyl)adenylate + Diphosphate  (cytosol)
   Genes: WP_054804593.1

139. Enterochelin synthase
   3 (2,3-Dihydroxybenzoyl)adenylate + 3 L-seryl-AMP => 6 AMP + Enterochelin + 9 H+  (cytosol)
   Genes: WP_054803413.1

140. 2,3-dihydroxybenzoate adenylate synthase, EC 2.7.7.58
   2,3-Dihydroxybenzoate + ATP => (2,3-Dihydroxybenzoyl)adenylate + Diphosphate  (cytosol)
   Genes: WP_054804593.1

141. (L-seryl)adenylate synthase
   ATP + H+ + L-Serine <=> Diphosphate + L-seryl-AMP  (cytosol)
   Genes: WP_076769521.1

142. 1-Deoxy-D-xylulose kinase, EC 2.7.1
   ATP + 1-deoxy-D-xylulose => ADP + 1-deoxy-D-xylulose 5-phosphate + H+  (cytosol)
   Genes: WP_076769337.1

143. Erythrose 4-phosphate dehydrogenase, EC 1.2.1.72
   D-Erythrose 4-phosphate + H2O + Nicotinamide adenine dinucleotide <=> 4-Phospho-D-erythronate + 2 H+ + Nicotinamide adenine dinucleotide - reduced  (cytosol)
   Genes: WP_023481291.1 or WP_076769180.1 or WP_076769979.1

144. Erythronate 4-phosphate (4per) dehydrogenase, EC 1.1.1.290
   4-Phospho-D-erythronate + Nicotinamide adenine dinucleotide <=> H+ + Nicotinamide adenine dinucleotide - reduced + 2-Oxo-3-hydroxy-4-phosphobutanoate  (cytosol)
   Genes: WP_076770348.1

145. FAD reductase, EC 1.5.1.45
   Flavin adenine dinucleotide oxidized + H+ + Nicotinamide adenine dinucleotide - reduced => Flavin adenine dinucleotide reduced + Nicotinamide adenine dinucleotide  (cytosol)
   Genes: WP_054803668.1 or WP_076770145.1

146. FAD reductase, EC 1.5.1.45
   Flavin adenine dinucleotide oxidized + H+ + Nicotinamide adenine dinucleotide phosphate - reduced => Flavin adenine dinucleotide reduced + Nicotinamide adenine dinucleotide phosphate  (cytosol)
   Genes: WP_054804670.1 and WP_076769427.1

147. GDP diphosphokinase, EC 2.7.6.5
   ATP + GDP => AMP + H+ + Guanosine 3',5'-bis(diphosphate)  (cytosol)
   Genes: WP_054804280.1 or WP_076769316.1

148. Guanosine-3',5'-bis(diphosphate) 3'-diphosphatase, EC 3.1.7.2
   H2O + Guanosine 3',5'-bis(diphosphate) => GDP + Diphosphate  (cytosol)
   Genes: WP_076769316.1

149. Glutathione hydralase (periplasmic), EC 3.4.19, 3.4.19.13
   Reduced glutathione + H2O => Cys-Gly + L-Glutamate  (periplasm)
   Genes: WP_076769383.1

150. GTP cyclohydrolase I, EC 3.5.4.16
   GTP + H2O => 2-Amino-4-hydroxy-6-(erythro-1,2,3-trihydroxypropyl)dihydropteridine triphosphate + Formate + H+  (cytosol)
   Genes: WP_023479844.1

151. Dihydroneopterin triphosphate pyrophosphatase, EC 3.6.1.67
   2-Amino-4-hydroxy-6-(erythro-1,2,3-trihydroxypropyl)dihydropteridine triphosphate + H2O => Dihydroneopterin monophosphate + H+ + Diphosphate  (cytosol)
   Genes: rppH [WP_034813806_1] or recQ [WP_042714310_1] or WP_054802802.1 or WP_076770057.1

152. Dihydroneopterin monophosphate dephosphorylase, EC 3.6.1.-
   Dihydroneopterin monophosphate + H2O => Dihydroneopterin + Phosphate  (cytosol)
   Genes: rppH [WP_034813806_1] or recQ [WP_042714310_1]

153. Dihydroneopterin aldolase reversible, EC 4.1.2.25
   Dihydroneopterin <=> 6-hydroxymethyl dihydropterin + Glycolaldehyde  (cytosol)
   Genes: WP_042717959.1

154. 6-hydroxymethyl-dihydropterin pyrophosphokinase, EC 2.7.6.3
   6-hydroxymethyl dihydropterin + ATP => 6-hydroxymethyl-dihydropterin pyrophosphate + AMP + H+  (cytosol)
   Genes: WP_054802815.1

155. GTP cyclohydrolase II (25drapp), EC 3.5.4.25
   GTP + 3 H2O => 2,5-Diamino-6-(ribosylamino)-4-(3H)-pyrimidinone 5'-phosphate + Formate + 2 H+ + Diphosphate  (cytosol)
   Genes: WP_054803444.1

156. Diaminohydroxyphosphoribosylaminopryrimidine deaminase (25drapp), EC 3.5.4.26
   2,5-Diamino-6-(ribosylamino)-4-(3H)-pyrimidinone 5'-phosphate + H+ + H2O => 5-Amino-6-(5'-phosphoribosylamino)uracil + Ammonium  (cytosol)
   Genes: WP_076769474.1

157. 5-amino-6-(5-phosphoribosylamino)uracil reductase, EC 1.1.1.193
   5-Amino-6-(5'-phosphoribosylamino)uracil + H+ + Nicotinamide adenine dinucleotide phosphate - reduced => 5-Amino-6-(5'-phosphoribitylamino)uracil + Nicotinamide adenine dinucleotide phosphate  (cytosol)
   Genes: WP_076769474.1

158. Pyrimidine phosphatase, EC 3.1.3.-
   5-Amino-6-(5'-phosphoribitylamino)uracil + H2O => 4-(1-D-Ribitylamino)-5-aminouracil + Phosphate  (cytosol)
   Genes: WP_076769059.1

159. GTP diphosphokinase, EC 2.7.6.5
   ATP + GTP => AMP + Guanosine 3'-diphosphate 5'-triphosphate + H+  (cytosol)
   Genes: WP_054804280.1

160. Guanosine 3'-diphosphate 5'-triphosphate 3'-diphosphatase, EC 3.1.7.2
   Guanosine 3'-diphosphate 5'-triphosphate + H2O => GTP + Diphosphate  (cytosol)
   Genes: WP_076769316.1

161. Guanosine-5'-triphosphate,3'-diphosphate diphosphatase, EC 3.6.1.40
   Guanosine 3'-diphosphate 5'-triphosphate + H2O => H+ + Phosphate + Guanosine 3',5'-bis(diphosphate)  (cytosol)
   Genes: WP_076770432.1

162. Hydroxyethylthiazole kinase, EC 2.7.1.50
   4-Methyl-5-(2-hydroxyethyl)-thiazole + ATP => 4-Methyl-5-(2-phosphoethyl)-thiazole + ADP + H+  (cytosol)
   Genes: WP_076770145.1

163. Hydroxymethylpyrimidine kinase (ATP), EC 2.7.1.49
   4-Amino-5-hydroxymethyl-2-methylpyrimidine + ATP => 4-Amino-2-methyl-5-phosphomethylpyrimidine + ADP + H+  (cytosol)
   Genes: pdxK [WP_023478980_1] or WP_054804589.1 or WP_076770144.1

164. Isochorismate synthase, EC 5.4.4.2
   Chorismate <=> Isochorismate  (cytosol)
   Genes: WP_076769524.1 or WP_076770189.1

165. Isochorismatase, EC 3.3.2.1
   H2O + Isochorismate => 2,3-Dihydro-2,3-dihydroxybenzoate + Pyruvate  (cytosol)
   Genes: ODS25_RS15895 [WP_023479247_1]

166. Lipoate-ATP adenylate transferase, EC 2.7.7.63
   ATP + Lipoate => Lipoyl-AMP + Diphosphate  (cytosol)
   Genes: WP_054802774.1

167. Lipoyl-adenylate protein ligase
   Lipoyl-AMP => AMP + Lipoate (protein bound)  (cytosol)
   Genes: WP_054802774.1

168. Lipoyl(octanoyl) transferase
   H+ + Octanoyl-ACP (n-C8:0ACP) => Acyl carrier protein + Octanoate (protein bound)  (cytosol)
   Genes: WP_054804126.1

169. 3-methyl-2-oxobutanoate hydroxymethyltransferase, EC 2.1.2.11
   3-Methyl-2-oxobutanoate + H2O + 5,10-Methylenetetrahydrofolate => 2-Dehydropantoate + 5,6,7,8-Tetrahydrofolate  (cytosol)
   Genes: WP_054802814.1

170. 2-dehydropantoate 2-reductase, EC 1.1.1.169
   2-Dehydropantoate + H+ + Nicotinamide adenine dinucleotide phosphate - reduced => Nicotinamide adenine dinucleotide phosphate + (R)-Pantoate  (cytosol)
   Genes: ilvC [WP_023479616_1] or WP_054803513.1 or WP_076769477.1

171. NAD diphosphatase, EC 3.6.1.9
   H2O + Nicotinamide adenine dinucleotide => AMP + 2 H+ + NMN  (cytosol)
   Genes: WP_054804420.1 or WP_054804577.1

172. Nicotinamide-nucleotide adenylyltransferase, EC 2.7.7.18
   ATP + H+ + NMN => Nicotinamide adenine dinucleotide + Diphosphate  (cytosol)
   Genes: nadR [WP_023480307_1] or WP_054804217.1

173. NAD kinase, EC 2.7.1.23
   ATP + Nicotinamide adenine dinucleotide => ADP + H+ + Nicotinamide adenine dinucleotide phosphate  (cytosol)
   Genes: WP_023480522.1

174. NAD nucleosidase, EC 3.5.1.-
   H2O + Nicotinamide adenine dinucleotide => ADPribose + H+ + Nicotinamide  (cytosol)

175. Nicotinamidase, EC 3.5.1.19
   H2O + Nicotinamide => Nicotinate + Ammonium  (cytosol)
   Genes: WP_054802894.1 or WP_054803265.1

176. Nicotinic acid mononucleotide pyrophosphorylase, EC 6.3.4.21
   ATP + H2O + Nicotinate + 5-Phospho-alpha-D-ribose 1-diphosphate => ADP + Nicotinate D-ribonucleotide + Phosphate + Diphosphate  (cytosol)
   Genes: pncB [WP_076769641_1]

177. NAD synthase (nh3), EC 6.3.1.5
   ATP + Deamino-NAD+ + Ammonium => AMP + H+ + Nicotinamide adenine dinucleotide + Diphosphate  (cytosol)
   Genes: nadE [WP_023481665_1]

178. Nmn hydrolysis, EC 3.1.3.5
   H2O + NMN => Phosphate + N Ribosylnicotinamide C11H15N2O5  (extracellular space)
   Genes: queD [WP_023479478_1] or WP_054804670.1

179. Octanoate non-lipoylated apo domain ligase
   ATP + H+ + Octanoate (n-C8:0) => AMP + Octanoate (protein bound) + Diphosphate  (cytosol)
   Genes: WP_054802774.1

180. Ribosylnicotinamide kinase, EC 2.7.1.22
   ATP + N Ribosylnicotinamide C11H15N2O5 => ADP + H+ + NMN  (cytosol)
   Genes: nadR [WP_023480307_1] or WP_076768858.1

181. Thiamine kinase, EC 2.7.1.89
   ATP + Thiamin => ADP + H+ + Thiamin monophosphate  (cytosol)
   Genes: WP_054803907.1

Subsystem: Cofactor and Prosthetic Group Biosynthesis